Organism: Dendrothele bispora CBS 962.96. Proteins placed by automatic annotation (unreviewed entries).

Sub-pathway: L-alanine and anthranilate from L-kynurenine
Step 1 of 1: kynureninase (EC 3.7.1.3). Genes: BNA5 (K435DRAFT_842876, A0A4S8LC66)
  L-kynurenine + H2O = anthranilate + L-alanine + H(+) [RHEA:16813]
  3-hydroxy-L-kynurenine + H2O = 3-hydroxyanthranilate + L-alanine + H(+) [RHEA:25143]

Pathway: L-kynurenine degradation (amino-acid degradation) in Dendrothele bispora CBS 962.96.
